EMBL GEMs Mycobacterium obuense DSM 44075: Lipopolysaccharide Biosynthesis / Recycling
Organism: Mycobacterium obuense DSM 44075
4 reactions.
The model file names no subsystems; reactions are grouped by the subsystem or pathway that their identifiers have in BiGG, VMH, KEGG or MetaCyc, so a group may be only a fragment of its pathway.

- Undecaprenyl phosphate + UDPgalactose => UMP + Undecaprenyl-diphosphate-galactose in the cytosol. Galactosyltransferase LPS O antigen biosynthesis, no gene assigned.
- DTDP-L-rhamnose + Undecaprenyl-diphosphate-galactose => DTDP + H+ + Undecaprenyl-diphosphate-galactose-rhamnose in the cytosol. Rhamnosyl transferase LPS O antigen biosynthesis, no gene assigned.
- GDP-D-mannose + Undecaprenyl-diphosphate-galactose-rhamnose => GDP + H+ + Undecaprenyl-diphosphate-galactose-rhamnose-mannose in the cytosol. Mannosyl transferase LPS O antigen biosynthesis, no gene assigned.
- Undecaprenyl-diphosphate-galactose-rhamnose-mannose + CDP-abequose => CDP + H+ + Undecaprenyl diphosphate galactose-rhamnose-mannose-abequose in the cytosol. Abequosyl transferase LPS O antigen biosynthesis, no gene assigned.